Pathway: Integrated stress response (ISR) signaling pathway - Drepanopeziza brunnea
KEGG pathway mbe04156
Organism: Drepanopeziza brunnea (Eukaryotes > Fungi > Ascomycetes > Leotiomycetes)
Genes are placed on KEGG's reference pathway by orthology. The organism may not use every step.
Class: Cellular Processes > Cell growth and death

Genes
* MBM_00615: eukaryotic translation initiation factor 2 alpha subunit [K03237]
* MBM_04639: translation initiation factor 2 subunit 2 [K03238]
* MBM_00736: translation initiation factor eIF-2B subunit alpha [K03239]
* MBM_06819: translation initiation factor eIF-2B subunit epsilon [K03240]
* MBM_02774: translation initiation factor eIF-2B subunit gamma [K03241]
* MBM_04906: translation initiation factor 2 subunit 3 [K03242]
* MBM_02802: translation initiation factor eIF-2B subunit delta [K03680]
* MBM_05060: translation initiation factor eIF-2B subunit beta [K03754]
* MBM_06587: hsp70-like protein [K04043]
* MBM_05627: heat shock protein 60 [K04077; EC 5.6.1.7]
* MBM_01520: heat shock protein 90 [K04079]
* MBM_09269: calcineurin-like phosphoesterase [K06269; EC 3.1.3.16]
* MBM_09437: serine/threonine-protein phosphatase PP1 [K06269; EC 3.1.3.16]
* MBM_05946: FAT domain-containing protein [K07203; EC 2.7.11.1]
* MBM_09848: WD repeat domain-containing protein mip1 [K07204]
* MBM_02517: ChaC-like protein [K07232; EC 4.3.2.7]
* MBM_04949: WD-repeat protein pop3 [K08266]
* MBM_02287: putative Autophagy-related protein 8 [K08341]
* MBM_01738: LON serine protease [K08675; EC 3.4.21.53]
* MBM_00304: hypothetical protein [K09490; EC 5.6.1.10]
* MBM_05151: dnaK-type molecular chaperone BiP [K09490; EC 5.6.1.10]
* MBM_02448: telomere length regulation protein [K11137]
* MBM_08206: protein kinase [K16196; EC 2.7.11.1]
* MBM_00374: HEAT repeat protein [K20403]
* MBM_00027: GPI anchored peptidase m48 [K23010; EC 3.4.24.-]
